Organism: Trichuris muris. Proteins placed by automatic annotation (unreviewed entries).

Member: UDP-glucose--hexose-1-phosphate uridylyltransferase (EC 2.7.7.12). Genes: A0A5S6Q4G5
  alpha-D-galactose 1-phosphate + UDP-alpha-D-glucose = alpha-D-glucose 1-phosphate + UDP-alpha-D-galactose [RHEA:13989]
Member: UDP-glucose 4-epimerase (EC 5.1.3.2); UDP-N-acetylglucosamine 4-epimerase (EC 5.1.3.7). Genes: A0A5S6Q8L5
  UDP-alpha-D-glucose = UDP-alpha-D-galactose [RHEA:22168]
  UDP-N-acetyl-alpha-D-glucosamine = UDP-N-acetyl-alpha-D-galactosamine [RHEA:20517]

Pathway: galactose metabolism (carbohydrate metabolism) in Trichuris muris.
